IMP biosynthesis via de novo pathway in Mycolicibacterium confluentis

Class: Purine metabolism. Proteins placed by automatic annotation (unreviewed entries).

Sub-pathway: IMP from 5-formamido-1-(5-phospho-D-ribosyl)imidazole-4-carboxamide
Step 1 of 1: IMP cyclohydrolase (EC 3.5.4.10); phosphoribosylaminoimidazolecarboxamide formyltransferase (EC 2.1.2.3). Genes: purH (MCNF_05200, A0A7I7XRS3)
  IMP + H2O = 5-formamido-1-(5-phospho-D-ribosyl)imidazole-4-carboxamide [RHEA:18445]
  (6R)-10-formyltetrahydrofolate + 5-amino-1-(5-phospho-beta-D-ribosyl)imidazole-4-carboxamide = 5-formamido-1-(5-phospho-D-ribosyl)imidazole-4-carboxamide + (6S)-5,6,7,8-tetrahydrofolate [RHEA:22192]

Sub-pathway: N(1)-(5-phospho-D-ribosyl)glycinamide from 5-phospho-alpha-D-ribose 1-diphosphate
Step 1 of 2: amidophosphoribosyltransferase (EC 2.4.2.14). Genes: purF (MCNF_03010, A0A7I7XR11)
  5-phospho-beta-D-ribosylamine + L-glutamate + diphosphate = 5-phospho-alpha-D-ribose 1-diphosphate + L-glutamine + H2O [RHEA:14905]
Step 2 of 2: phosphoribosylamine--glycine ligase (EC 6.3.4.13). Genes: purD (MCNF_02210, A0A7I7XQT5)
  5-phospho-beta-D-ribosylamine + glycine + ATP = N(1)-(5-phospho-beta-D-ribosyl)glycinamide + ADP + phosphate + H(+) [RHEA:17453]

Sub-pathway: N(2)-formyl-N(1)-(5-phospho-D-ribosyl)glycinamide from N(1)-(5-phospho-D-ribosyl)glycinamide (10-formyl THF route)
Step 1 of 1: phosphoribosylglycinamide formyltransferase 1 (EC 2.1.2.2). Genes: purN (MCNF_05190, A0A7I7XRX4)
  N(1)-(5-phospho-beta-D-ribosyl)glycinamide + (6R)-10-formyltetrahydrofolate = N(2)-formyl-N(1)-(5-phospho-beta-D-ribosyl)glycinamide + (6S)-5,6,7,8-tetrahydrofolate + H(+) [RHEA:15053]

Sub-pathway: 5-amino-1-(5-phospho-D-ribosyl)imidazole from N(2)-formyl-N(1)-(5-phospho-D-ribosyl)glycinamide
Step 1 of 2: phosphoribosylformylglycinamidine synthase (EC 6.3.5.3). Genes: purL (MCNF_02940, A0A7I7XR37), purS (MCNF_02850, A0A7I7XR62)
  N(2)-formyl-N(1)-(5-phospho-beta-D-ribosyl)glycinamide + L-glutamine + ATP + H2O = 2-formamido-N(1)-(5-O-phospho-beta-D-ribosyl)acetamidine + L-glutamate + ADP + phosphate + H(+) [RHEA:17129]
Step 1 of 2: phosphoribosylformylglycinamidine synthase (EC 6.3.5.3); glutaminase (EC 3.5.1.2). Genes: purQ (MCNF_02860, A0A7I7XR15)
  N(2)-formyl-N(1)-(5-phospho-beta-D-ribosyl)glycinamide + L-glutamine + ATP + H2O = 2-formamido-N(1)-(5-O-phospho-beta-D-ribosyl)acetamidine + L-glutamate + ADP + phosphate + H(+) [RHEA:17129]
  L-glutamine + H2O = L-glutamate + NH4(+) [RHEA:15889]
Step 2 of 2: phosphoribosylformylglycinamidine cyclo-ligase (EC 6.3.3.1). Genes: purM (MCNF_03070, A0A7I7XS06)
  2-formamido-N(1)-(5-O-phospho-beta-D-ribosyl)acetamidine + ATP = 5-amino-1-(5-phospho-beta-D-ribosyl)imidazole + ADP + phosphate + H(+) [RHEA:23032]

Sub-pathway: 5-amino-1-(5-phospho-D-ribosyl)imidazole-4-carboxylate from 5-amino-1-(5-phospho-D-ribosyl)imidazole (N5-CAIR route)
Step 1 of 2: 5-(carboxyamino)imidazole ribonucleotide synthase (EC 6.3.4.18). Genes: purK (MCNF_35020, A0A7I7Y000)
  5-amino-1-(5-phospho-beta-D-ribosyl)imidazole + hydrogencarbonate + ATP = 5-carboxyamino-1-(5-phospho-D-ribosyl)imidazole + ADP + phosphate + 2 H(+) [RHEA:19317]
Step 2 of 2: 5-(carboxyamino)imidazole ribonucleotide mutase (EC 5.4.99.18). Genes: purE (MCNF_35010, A0A7I7XZX5)
  5-carboxyamino-1-(5-phospho-D-ribosyl)imidazole + H(+) = 5-amino-1-(5-phospho-D-ribosyl)imidazole-4-carboxylate [RHEA:13193]

Sub-pathway: 5-amino-1-(5-phospho-D-ribosyl)imidazole-4-carboxamide from 5-amino-1-(5-phospho-D-ribosyl)imidazole-4-carboxylate
Step 1 of 2: phosphoribosylaminoimidazolesuccinocarboxamide synthase (EC 6.3.2.6). Genes: purC (MCNF_02760, A0A7I7XR06)
  5-amino-1-(5-phospho-D-ribosyl)imidazole-4-carboxylate + L-aspartate + ATP = (2S)-2-[5-amino-1-(5-phospho-beta-D-ribosyl)imidazole-4-carboxamido]succinate + ADP + phosphate + 2 H(+) [RHEA:22628]
Step 2 of 2: adenylosuccinate lyase (EC 4.3.2.2). Genes: purB (MCNF_02730, A0A7I7XR16)
  N(6)-(1,2-dicarboxyethyl)-AMP = fumarate + AMP [RHEA:16853]
  (2S)-2-[5-amino-1-(5-phospho-beta-D-ribosyl)imidazole-4-carboxamido]succinate = 5-amino-1-(5-phospho-beta-D-ribosyl)imidazole-4-carboxamide + fumarate [RHEA:23920]

Sub-pathway: formate from 10-formyl-5,6,7,8-tetrahydrofolate
Step 1 of 1: formyltetrahydrofolate deformylase (EC 3.5.1.10). Genes: purU (MCNF_51560, A0A7I7Y6P6)
  (6R)-10-formyltetrahydrofolate + H2O = (6S)-5,6,7,8-tetrahydrofolate + formate + H(+) [RHEA:19833]
